Protein lipoylation via endogenous pathway in Pseudothioclava arenosa

Class: Protein modification. Proteins placed by automatic annotation (unreviewed entries).

Sub-pathway: protein N(6)-(lipoyl)lysine from octanoyl-[acyl-carrier-protein]
Step 1 of 2: lipoyl(octanoyl) transferase (EC 2.3.1.181). Genes: lipB (CLN94_04890, A0A2A4CSP5)
  octanoyl-[ACP] + L-lysyl-[protein] = N(6)-octanoyl-L-lysyl-[protein] + holo-[ACP] + H(+) [RHEA:17665]
Step 2 of 2: lipoyl synthase (EC 2.8.1.8). Genes: lipA (CLN94_06805, A0A2A4CLC5)
  [[Fe-S] cluster scaffold protein carrying a second [4Fe-4S](2+) cluster] + N(6)-octanoyl-L-lysyl-[protein] + 2 oxidized [2Fe-2S]-[ferredoxin] + 2 S-adenosyl-L-methionine + 4 H(+) = [[Fe-S] cluster scaffold protein] + N(6)-[(R)-dihydrolipoyl]-L-lysyl-[protein] + 4 Fe(3+) + 2 hydrogen sulfide + 2 5'-deoxyadenosine + 2 L-methionine + 2 reduced [2Fe-2S]-[ferredoxin] [RHEA:16585]
